GDP-alpha-D-mannose biosynthesis in Aspergillus piperis CBS 112811

Class: Nucleotide-sugar biosynthesis. Proteins placed by automatic annotation (unreviewed entries).

Sub-pathway: alpha-D-mannose 1-phosphate from D-fructose 6-phosphate
Step 1 of 2: mannose-6-phosphate isomerase (EC 5.3.1.8). Genes: BO85DRAFT_365246 (A0A8G1R830), BO85DRAFT_459856 (A0A8G1VL07)
  D-mannose 6-phosphate = D-fructose 6-phosphate [RHEA:12356]
Step 2 of 2: phosphomannomutase (EC 5.4.2.8). Genes: BO85DRAFT_385153 (A0A8G1QQY0)
  alpha-D-mannose 1-phosphate = D-mannose 6-phosphate [RHEA:11140]

Sub-pathway: GDP-alpha-D-mannose from alpha-D-mannose 1-phosphate (GTP route)
Step 1 of 1: mannose-1-phosphate guanylyltransferase (EC 2.7.7.13). Genes: BO85DRAFT_459966 (A0A8G1VL54)
  alpha-D-mannose 1-phosphate + GTP + H(+) = GDP-alpha-D-mannose + diphosphate [RHEA:15229]
